Pathway: Ether lipid metabolism - Luteibacter aegosomaticola
KEGG pathway laes00565
Organism: Luteibacter aegosomaticola (Prokaryotes > Bacteria > other Gammaproteobacteria > Luteibacter)
Projected from a reference pathway through KEGG orthologs, so not all of it need apply to this organism.
Class: Metabolism > Lipid metabolism

Reactions
* O-1-Alk-1-enyl-2-acyl-sn-glycero-3-phosphoethanolamine => 1-(1-Alkenyl)-sn-glycero-3-phosphoethanolamine. O-1-Alk-1-enyl-2-acyl-sn-glycero-3-phosphoethanolamine + H2O <=> 1-(1-Alkenyl)-sn-glycero-3-phosphoethanolamine + Carboxylate (R07379, EC 3.1.1.4). Catalysed by phospholipase A1/A2: L2Y96_15150.
* O-1-Alk-1-enyl-2-acyl-sn-glycero-3-phosphoethanolamine => 1-Alkenyl-2-acylglycerol. O-1-Alk-1-enyl-2-acyl-sn-glycero-3-phosphoethanolamine + H2O <=> 1-Alkenyl-2-acylglycerol + Ethanolamine phosphate (R07381, EC 3.1.4.3). Catalysed by phospholipase C: L2Y96_10385, L2Y96_05980, L2Y96_08635.
* 1-Radyl-2-acyl-sn-glycero-3-phosphocholine => 1-Organyl-2-lyso-sn-glycero-3-phosphocholine. 1-Radyl-2-acyl-sn-glycero-3-phosphocholine + H2O <=> 1-Organyl-2-lyso-sn-glycero-3-phosphocholine + Carboxylate (R07387, EC 3.1.1.4). Catalysed by phospholipase A1/A2: L2Y96_15150.
